Peptidyl-diphthamide biosynthesis in Otus sunia

Class: Protein modification. Proteins placed by automatic annotation (unreviewed entries).

Member: diphthine--ammonia ligase (EC 6.3.1.14). Genes: ENSOSUG00000012476.1 (A0A8C8BAW5)
  diphthine-[translation elongation factor 2] + NH4(+) + ATP = diphthamide-[translation elongation factor 2] + AMP + diphosphate + H(+) [RHEA:19753]
Member: 2-(3-amino-3-carboxypropyl)histidine synthase (EC 2.5.1.108). Genes: ENSOSUG00000006550.1 (A0A8C8AQP6)
  L-histidyl-[translation elongation factor 2] + S-adenosyl-L-methionine = 2-[(3S)-amino-3-carboxypropyl]-L-histidyl-[translation elongation factor 2] + S-methyl-5'-thioadenosine + H(+) [RHEA:36783]
Member: diphthine methyl ester synthase (EC 2.1.1.314). Genes: ENSOSUG00000009124.1 (A0A8C8B1Y2)
  2-[(3S)-amino-3-carboxypropyl]-L-histidyl-[translation elongation factor 2] + 4 S-adenosyl-L-methionine = diphthine methyl ester-[translation elongation factor 2] + 4 S-adenosyl-L-homocysteine + 3 H(+) [RHEA:42652]
Other members. Genes: ENSOSUG00000011350.1 (A0A8C8BB32)
